Organism: Ananas comosus
Source: PineappleCyc enzyme list, placed on PMN pathways by enzyme name (computationally predicted pathway/genome database)

Reactions in order:
1. (S)-(+)-allantoin [out] + H+ [out] => (S)-(+)-allantoin [in] + H+ [in] (location: inner membrane (sensu Gram-negative Bacteria))
   no enzyme is linked to this step in the database
2. (S)-(+)-allantoin + H2O => H+ + allantoate (EC 3.5.2.5)
   enzyme: allantoinase, encoded by Aco010292
3. 2 H+ + allantoate + H2O => (S)-ureidoglycine + ammonium + CO2 (EC 3.5.3.9)
   enzyme: allantoate amidohydrolase, encoded by Aco008345
4. (S)-ureidoglycine + H2O => (S)-ureidoglycolate + ammonium (EC 3.5.3.26)
   enzyme: (S)-ureidoglycine aminohydrolase, encoded by Aco012883
5. 2 H+ + H2O + (S)-ureidoglycolate => 2 ammonium + CO2 + glyoxylate (EC 3.5.1.116)
   enzyme: ureidoglycolate amidohydrolase, encoded by Aco005248

Genes (4): Aco010292, Aco008345, Aco012883, Aco005248

The pathway described above is: allantoin degradation to glyoxylate II

Identifier: PWY-5692
Pathway class: Allantoin Degradation
Sub-pathways: allantoin degradation to ureidoglycolate II (ammonia producing)
Evidence in the reference record: experimental
References: PMID 10860551

Summary (from the reference record of this pathway):
As part of the allantoin degradation pathway, allantoate can be converted to S-ureidoglycolate in two routes. In one route (EC 3.5.3.4) the nitrogen is liberated as urea and in the other (EC 3.5.3.9) it is liberated as ammonia (the later route is performed in two steps, via the intermediate a (-)-ureidoglycine). In addition, there are two possible routes from S-ureidoglycolate to glyoxylate: In one route (EC 4.3.2.3) nitrogen is liberated as urea, and the other (EC 3.5.3.19) it is liberated as ammonia. There has been an ongoing debate which of these routes is used by the soy bean plant Glycine max. Early reports found that different cultivars were utilizing different routes [PMID 16664492, 16664133, 16665292, 16666035, 10944160]. Specifically, [PMID 16666035] reported that this plant is the first organism in which the whole pathway proceeds without production of urea, and this pathway is described here. It should be noted that a later study questioned this statement, suggesting that the previous investigations may have been misled by side effects of the enzyme inhibitor used. That study proposed that both cultivars are utilizing the same degradation pathway, in which the route from allantoate to S-ureidoglycolate involves the production of ammonia, while the conversion of S-ureidoglycolate to glyoxylate was carried out by EC 4.3.2.3, resulting in production of urea [PMID 15020640] (see allantoin degradation to glyoxylate III).
